Pathway: Citrate cycle (TCA cycle) - Egretta garzetta (little egret)
KEGG pathway egz00020
Organism: Egretta garzetta (little egret) (Eukaryotes > Animals > Birds > other Neoaves)
The steps and any description are KEGG's general ones. This genome's genes are matched to them by orthology.
Class: Metabolism > Carbohydrate metabolism

The citrate cycle (TCA cycle, Krebs cycle) is an important aerobic pathway for the final steps of the oxidation of carbohydrates and fatty acids. The cycle starts with acetyl-CoA, the activated form of acetate, derived from glycolysis and pyruvate oxidation for carbohydrates and from beta oxidation of fatty acids. The two-carbon acetyl group in acetyl-CoA is transferred to the four-carbon compound of oxaloacetate to form the six-carbon compound of citrate. In a series of reactions two carbons in citrate are oxidized to CO2 and the reaction pathway supplies NADH for use in the oxidative phosphorylation and other metabolic processes. The pathway also supplies important precursor metabolites including 2-oxoglutarate. At the end of the cycle the remaining four-carbon part is transformed back to oxaloacetate. According to the genome sequence data, many organisms seem to lack genes for the full cycle, but contain genes for specific segments.

Citrate cycle (TCA cycle, Krebs cycle) (module M00009, complete in this genome)
1) Acetyl-CoA + Oxaloacetate <=> Citrate. Citrate + CoA <=> Acetyl-CoA + H2O + Oxaloacetate (R00351, EC 2.3.3.1). Catalysed by citrate synthase: CS (104125062).
2) Citrate <=> Isocitrate. Citrate <=> cis-Aconitate + H2O (R01325, EC 4.2.1.3). Catalysed by aconitate hydratase: ACO1 (104135076), ACO2 (104134250). Then: Isocitrate <=> cis-Aconitate + H2O (R01900, EC 4.2.1.3). Catalysed by aconitate hydratase: ACO1, ACO2. Alternatively: Citrate <=> Isocitrate (R01324, EC 4.2.1.3). Catalysed by aconitate hydratase: ACO1, ACO2.
3) Isocitrate => 2-Oxoglutarate. Isocitrate + NADP+ <=> Oxalosuccinate + NADPH + H+ (R01899, EC 1.1.1.42). Catalysed by isocitrate dehydrogenase: IDH1 (104125087). Then: Oxalosuccinate <=> 2-Oxoglutarate + CO2 (R00268, EC 1.1.1.42). Catalysed by isocitrate dehydrogenase: IDH1. Alternatively: Isocitrate + NADP+ <=> 2-Oxoglutarate + CO2 + NADPH + H+ (R00267, EC 1.1.1.42). Catalysed by isocitrate dehydrogenase: IDH1. Alternatively: Isocitrate + NAD+ <=> 2-Oxoglutarate + CO2 + NADH + H+ (R00709, EC 1.1.1.41). Catalysed by isocitrate dehydrogenase (NAD+): 104134110, IDH3A (104130745).
4) 2-Oxoglutarate + Enzyme N6-(lipoyl)lysine => [Dihydrolipoyllysine-residue succinyltransferase] S-succinyldihydrolipoyllysine. 2-Oxoglutarate + Thiamin diphosphate <=> 3-Carboxy-1-hydroxypropyl-ThPP + CO2 (R00621, EC 1.2.4.2). Catalysed by 2-oxoglutarate dehydrogenase E1 component: 104132897, OGDHL (104122469). Then: 3-Carboxy-1-hydroxypropyl-ThPP + Enzyme N6-(lipoyl)lysine <=> [Dihydrolipoyllysine-residue succinyltransferase] S-succinyldihydrolipoyllysine + Thiamin diphosphate (R03316, EC 1.2.4.2). Catalysed by 2-oxoglutarate dehydrogenase E1 component: 104132897, OGDHL. Alternatively: 2-Oxoglutarate + Enzyme N6-(lipoyl)lysine <=> [Dihydrolipoyllysine-residue succinyltransferase] S-succinyldihydrolipoyllysine + CO2 (R01700, EC 1.2.4.2). Catalysed by 2-oxoglutarate dehydrogenase E1 component: 104132897, OGDHL.
5) [Dihydrolipoyllysine-residue succinyltransferase] S-succinyldihydrolipoyllysine <=> Succinyl-CoA + Enzyme N6-(dihydrolipoyl)lysine. Succinyl-CoA + Enzyme N6-(dihydrolipoyl)lysine <=> CoA + [Dihydrolipoyllysine-residue succinyltransferase] S-succinyldihydrolipoyllysine (R02570, EC 2.3.1.61). Catalysed by 2-oxoglutarate dehydrogenase E2 component (dihydrolipoamide succinyltransferase): DLST (104133229).
6) Enzyme N6-(dihydrolipoyl)lysine <=> Enzyme N6-(lipoyl)lysine. Enzyme N6-(dihydrolipoyl)lysine + NAD+ <=> Enzyme N6-(lipoyl)lysine + NADH + H+ (R07618, EC 1.8.1.4). Catalysed by dihydrolipoyl dehydrogenase: DLD (104123791).
7) Succinyl-CoA <=> Succinate. GTP + Succinate + CoA <=> GDP + Orthophosphate + Succinyl-CoA (R00432, EC 6.2.1.4). Catalysed by succinyl-CoA synthetase alpha subunit: SUCLG1 (104126989); succinyl-CoA synthetase beta subunit: SUCLG2 (104134740), SUCLA2 (104131600). Alternatively: ITP + Succinate + CoA <=> IDP + Orthophosphate + Succinyl-CoA (R00727, EC 6.2.1.4). Catalysed by succinyl-CoA synthetase alpha subunit: SUCLG1; succinyl-CoA synthetase beta subunit: SUCLG2, SUCLA2.
8) Succinate <=> Fumarate. Quinone + Succinate <=> Hydroquinone + Fumarate (R02164, EC 1.3.5.1). Catalysed by succinate dehydrogenase (ubiquinone) flavoprotein subunit: SDHA (104128506); succinate dehydrogenase (ubiquinone) iron-sulfur subunit: SDHB (104133181); succinate dehydrogenase (ubiquinone) cytochrome b560 subunit: SDHC (104127925); succinate dehydrogenase (ubiquinone) membrane anchor subunit: SDHD (104125935).
9) Fumarate <=> (S)-Malate. (S)-Malate <=> Fumarate + H2O (R01082, EC 4.2.1.2). Catalysed by fumarate hydratase, class II: FH (104128512).
10) (S)-Malate <=> Oxaloacetate. (S)-Malate + NAD+ <=> Oxaloacetate + NADH + H+ (R00342, EC 1.1.1.37). Catalysed by malate dehydrogenase: MDH1 (104129206); malate dehydrogenase: MDH2 (104131800).

Pyruvate oxidation, pyruvate => acetyl-CoA (module M00307, complete in this genome)
1) Pyruvate + Thiamin diphosphate => 2-(alpha-Hydroxyethyl)thiamine diphosphate. Pyruvate + Thiamin diphosphate <=> 2-(alpha-Hydroxyethyl)thiamine diphosphate + CO2 (R00014, EC 1.2.4.1). Catalysed by pyruvate dehydrogenase E1 component subunit alpha: PDHA1 (104135192); pyruvate dehydrogenase E1 component subunit beta: PDHB (104134751).
2) 2-(alpha-Hydroxyethyl)thiamine diphosphate + Enzyme N6-(lipoyl)lysine <=> [Dihydrolipoyllysine-residue acetyltransferase] S-acetyldihydrolipoyllysine + Thiamin diphosphate (R03270, EC 1.2.4.1). Catalysed by pyruvate dehydrogenase E1 component subunit alpha: PDHA1; pyruvate dehydrogenase E1 component subunit beta: PDHB.
3) [Dihydrolipoyllysine-residue acetyltransferase] S-acetyldihydrolipoyllysine <=> Acetyl-CoA + Enzyme N6-(dihydrolipoyl)lysine. Acetyl-CoA + Enzyme N6-(dihydrolipoyl)lysine <=> CoA + [Dihydrolipoyllysine-residue acetyltransferase] S-acetyldihydrolipoyllysine (R02569, EC 2.3.1.12). Catalysed by pyruvate dehydrogenase E2 component (dihydrolipoyllysine-residue acetyltransferase): DLAT (104125937).
* Alternative to steps 1-3: Pyruvate => Acetyl-CoA. Pyruvate + CoA + NAD+ <=> Acetyl-CoA + CO2 + NADH + H+ (R00209, EC 1.2.1.104). Catalysed by pyruvate dehydrogenase E1 component subunit alpha: PDHA1; pyruvate dehydrogenase E1 component subunit beta: PDHB; dihydrolipoyl dehydrogenase: DLD; pyruvate dehydrogenase E2 component (dihydrolipoyllysine-residue acetyltransferase): DLAT.
4) Enzyme N6-(dihydrolipoyl)lysine <=> Enzyme N6-(lipoyl)lysine. Reaction R07618 (DLD), as in step 6 of module M00009.

Further reactions
* Acetyl-CoA + Oxaloacetate <=> Citrate. ATP + Citrate + CoA <=> ADP + Orthophosphate + Acetyl-CoA + Oxaloacetate (R00352, EC 2.3.3.8). Catalysed by ATP citrate (pro-S)-lyase: ACLY (104131387).
* Oxaloacetate => Phosphoenolpyruvate. GTP + Oxaloacetate <=> GDP + Phosphoenolpyruvate + CO2 (R00431, EC 4.1.1.32). Catalysed by phosphoenolpyruvate carboxykinase (GTP): PCK1 (104132180).
* Oxaloacetate => Phosphoenolpyruvate. ITP + Oxaloacetate <=> IDP + Phosphoenolpyruvate + CO2 (R00726, EC 4.1.1.32). Catalysed by phosphoenolpyruvate carboxykinase (GTP): PCK1.

Compounds on the reference map, across all species
Pyruvate; Acetyl-CoA; 2-Oxoglutarate; Oxaloacetate; Succinate; Thiamin diphosphate; Phosphoenolpyruvate; Succinyl-CoA; Fumarate; (S)-Malate; Citrate; Isocitrate; cis-Aconitate; 2-(alpha-Hydroxyethyl)thiamine diphosphate; Oxalosuccinate; 3-Carboxy-1-hydroxypropyl-ThPP; Enzyme N6-(lipoyl)lysine; Enzyme N6-(dihydrolipoyl)lysine; [Dihydrolipoyllysine-residue succinyltransferase] S-succinyldihydrolipoyllysine; [Dihydrolipoyllysine-residue acetyltransferase] S-acetyldihydrolipoyllysine

Modules complete in this genome
* Citrate cycle, first carbon oxidation, oxaloacetate => 2-oxoglutarate (M00010)
* Citrate cycle, second carbon oxidation, 2-oxoglutarate => oxaloacetate (M00011)
* Gluconeogenesis, oxaloacetate => fructose-6P (M00003)
* Citrate cycle (TCA cycle, Krebs cycle) (M00009)
* Pyruvate oxidation, pyruvate => acetyl-CoA (M00307)

Related pathways
* Glycolysis / Gluconeogenesis; Ascorbate and aldarate metabolism; Fatty acid biosynthesis; Fatty acid elongation; Fatty acid degradation; Oxidative phosphorylation; Arginine biosynthesis; Alanine, aspartate and glutamate metabolism; Valine, leucine and isoleucine degradation; Tyrosine metabolism; D-Amino acid metabolism; Glyoxylate and dicarboxylate metabolism
